Pectin degradation in Rufibacter radiotolerans

Class: Glycan metabolism. Proteins placed by automatic annotation (unreviewed entries).

Sub-pathway: 2-dehydro-3-deoxy-D-gluconate from pectin
Step 1 of 5: pectinesterase (EC 3.1.1.11). Genes: TH63_04595 (A0A0H4VMH6), TH63_04585 (A0A0H4W3U4)
  [(1->4)-alpha-D-galacturonosyl methyl ester](n) + n H2O = [(1->4)-alpha-D-galacturonosyl](n) + n methanol + n H(+) [RHEA:22380]
Step 4 of 5: 5-dehydro-4-deoxy-D-glucuronate isomerase (EC 5.3.1.17). Genes: kduI (TH63_04550, A0A0H4VMV1)
  5-dehydro-4-deoxy-D-glucuronate = 3-deoxy-D-glycero-2,5-hexodiulosonate [RHEA:23896]
